Tyrosine, Tryptophan, and Phenylalanine Metabolism in Altererythrobacter dongtanensis KCTC 22672
Subsystem of EMBL GEMs Altererythrobacter dongtanensis KCTC 22672, a genome-scale metabolic model of Altererythrobacter dongtanensis KCTC 22672. It holds 19 reactions and 20 genes.
The model file names no subsystems; reactions are grouped by the subsystem or pathway that their identifiers have in BiGG, VMH, KEGG or MetaCyc, so a group may be only a fragment of its pathway.

- D-Erythrose 4-phosphate + H2O + Phosphoenolpyruvate → 2-Dehydro-3-deoxy-D-arabino-heptonate 7-phosphate + Phosphate in the cytosol. 3-deoxy-D-arabino-heptulosonate 7-phosphate synthetase (EC 2.5.1.54), encoded by WP_067678927.1.
- 2-Dehydro-3-deoxy-D-arabino-heptonate 7-phosphate → 3-Dehydroquinate + Phosphate in the cytosol. 3-dehydroquinate synthase (EC 4.2.3.4), encoded by WP_067679059.1 or WP_067679061.1.
- 3-Dehydroquinate → 3-Dehydroshikimate + H2O in the cytosol. 3-dehydroquinate dehydratase, irreversible (EC 4.2.1.10), encoded by WP_067679663.1 or WP_067681101.1.
- 3-Dehydroshikimate + H+ + NADPH ⇌ NADP+ + Shikimate in the cytosol. Shikimate dehydrogenase (EC 1.1.1.282), encoded by WP_067675853.1.
- ATP + Shikimate → ADP + H+ + Shikimate 5-phosphate in the cytosol. Shikimate kinase (EC 2.7.1.71), encoded by WP_067679061.1.
- Phosphoenolpyruvate + Shikimate 5-phosphate ⇌ 5-O-(1-Carboxyvinyl)-3-phosphoshikimate + Phosphate in the cytosol. 3-phosphoshikimate 1-carboxyvinyltransferase (EC 2.5.1.19), encoded by WP_067680358.1.
- 5-O-(1-Carboxyvinyl)-3-phosphoshikimate → Chorismate + Phosphate in the cytosol. Chorismate synthase (EC 4.2.3.5), encoded by WP_067677268.1.
- Chorismate + L-Glutamine → Anthranilate + L-Glutamate + H+ + Pyruvate in the cytosol. Anthranilate synthase (EC 4.1.3.27), encoded by WP_067679832.1 and WP_067679846.1.
- Anthranilate + 5-Phospho-alpha-D-ribose 1-diphosphate → Diphosphate + N-(5-Phospho-D-ribosyl)anthranilate in the cytosol. Anthranilate phosphoribosyltransferase (EC 2.4.2.18), encoded by WP_067679856.1.
- N-(5-Phospho-D-ribosyl)anthranilate → 1-(2-Carboxyphenylamino)-1-deoxy-D-ribulose 5-phosphate in the cytosol. Phosphoribosylanthranilate isomerase (irreversible) (EC 5.3.1.24), encoded by WP_067677733.1.
- 1-(2-Carboxyphenylamino)-1-deoxy-D-ribulose 5-phosphate + H+ → C'-(3-Indolyl)-glycerol 3-phosphate + CO2 + H2O in the cytosol. Indole-3-glycerol-phosphate synthase (EC 4.1.1.48), encoded by WP_067679858.1.
- C'-(3-Indolyl)-glycerol 3-phosphate + L-Serine → Glyceraldehyde 3-phosphate + H2O + L-Tryptophan in the cytosol. Tryptophan synthase (indoleglycerol phosphate) (EC 4.2.1.20), encoded by WP_084001741.1 and WP_084001744.1.
- C'-(3-Indolyl)-glycerol 3-phosphate → Glyceraldehyde 3-phosphate + Indole in the cytosol. Tryptophan synthase (indoleglycerol phosphate) (EC 4.2.1.20), encoded by WP_084001741.1.
- Indole + L-Serine → H2O + L-Tryptophan in the cytosol. Tryptophan synthase (indole) (EC 4.2.1.20), encoded by WP_084001744.1.
- 2-Oxoglutarate + L-Phenylalanine ⇌ L-Glutamate + Phenylpyruvate in the cytosol. Phenylalanine transaminase (EC 2.6.1.9), encoded by WP_067676502.1 or WP_067677235.1 or WP_084001511.1.
- 2-Oxoglutarate + L-Tyrosine ⇌ 3-(4-Hydroxyphenyl)pyruvate + L-Glutamate in the cytosol. Tyrosine transaminase (EC 2.6.1.1, 2.6.1.5, 2.6.1.57), encoded by WP_067676502.1 or WP_067677235.1 or WP_084001511.1.
- Chorismate → Prephenate in the cytosol. Chorismate mutase (EC 5.4.99.5), encoded by WP_067681045.1.
- NAD+ + Prephenate → 3-(4-Hydroxyphenyl)pyruvate + CO2 + NADH in the cytosol. Prephenate dehydrogenase (EC 1.3.1.12), encoded by WP_067680358.1 or WP_067681045.1.
- H+ + Prephenate → CO2 + H2O + Phenylpyruvate in the cytosol. Prephenate dehydratase (EC 4.2.1.91), encoded by WP_067677323.1.

Genes: WP_067679856.1, WP_067679832.1, WP_067679846.1, WP_067681045.1, WP_067677268.1, WP_067678927.1, WP_067679059.1, WP_067679061.1, WP_067679663.1, WP_067681101.1, WP_067679858.1, WP_067676502.1, WP_067677235.1, WP_084001511.1, WP_067680358.1, WP_067677323.1, WP_067677733.1, WP_067675853.1, WP_084001741.1, WP_084001744.1